Path2Models BMID000000140658: Cysteine and methionine metabolism
Organism: Plasmodium vivax (strain Salvador I)
6 reactions and 5 genes.
The model assigns no subsystems; reactions are grouped by the KEGG pathway of their KEGG reaction, so a group may be only a fragment of its pathway. Arrows are two-way because the pipeline did not curate directions.

- H2O + ATP + L-methionine zwitterion ⇌ diphosphate(3-) + S-adenosyl-L-methionine + phosphate in the intracellular. ATP:L-methionine S-adenosyltransferase (EC 2.5.1.6), encoded by PVX_099525.
- H(+) + a DNA 5-methylcytosine + S-adenosyl-L-homocysteine ⇌ DNA-Cytosines + S-adenosyl-L-methionine in the intracellular. S-Adenosyl-L-methionine:DNA (cytosine-5-)-methyltransferase (EC 2.1.1.37), encoded by PVX_081670.
- S-adenosyl-L-homocysteine + H2O ⇌ homocysteine zwitterion + adenosine in the intracellular. S-Adenosyl-L-homocysteine hydrolase (EC 3.3.1.1), encoded by PVX_080200.
- pyruvate + trioxidosulfanidosulfate(1-) ⇌ 3-mercaptopyruvate + HSO(3)(-) in the intracellular. 3-Mercaptopyruvate:cyanide sulfurtransferase (EC 2.8.1.2), encoded by PVX_084355.
- H(+) + 5'-S-methyl-5'-thioadenosine + spermine(4+) ⇌ spermidine(3+) + S-adenosylmethioninaminium in the intracellular. S-adenosylmethioninamine:spermidine 3-aminopropyltransferase (EC 2.5.1.16, 2.5.1.22), encoded by PVX_092065.
- H(+) + spermidine(3+) + 5'-S-methyl-5'-thioadenosine ⇌ putrescine + S-adenosylmethioninaminium in the intracellular. S-adenosylmethioninamine:putrescine 3-aminopropyltransferase (EC 2.5.1.16), encoded by PVX_092065.